Organism: Aestuariibaculum marinum. Proteins placed by automatic annotation (unreviewed entries).

Sub-pathway: acetyl-CoA from acetate
Step 1 of 2: acetate kinase (EC 2.7.2.1). Genes: ackA (ICJ85_11655, A0A8J6Q1X6)
  acetate + ATP = acetyl phosphate + ADP [RHEA:11352]
Step 2 of 2: phosphate acetyltransferase (EC 2.3.1.8). Genes: pta (ICJ85_11660, A0A8J6PZ52)
  acetyl-CoA + phosphate = acetyl phosphate + CoA [RHEA:19521]

Pathway: acetyl-CoA biosynthesis (metabolic intermediate biosynthesis) in Aestuariibaculum marinum.
